EMBL GEMs Verrucosispora sediminis CGMCC 4 3550: Fatty acid activation
Organism: Verrucosispora sediminis CGMCC 4 3550
6 reactions and 7 genes.
The model file names no subsystems; reactions are grouped by the subsystem or pathway that their identifiers have in BiGG, VMH, KEGG or MetaCyc, so a group may be only a fragment of its pathway.

1. Fatty acid  CoA ligase  hexadecanoate (FACOAL160), EC 6.2.1.3
   ATP + CoA + Hexadecanoate (n-C16:0) -> AMP + Palmitoyl-CoA (n-C16:0CoA) + Diphosphate  (cytosol)
   Genes: WP_093401537.1 or WP_093402988.1 or WP_093403719.1 or WP_093403796.1 or WP_093405652.1 or WP_093408694.1 or WP_093408911.1

2. Fatty acid  CoA ligase  hexadecenoate (FACOAL161)
   ATP + CoA + Hexadecenoate (n-C16:1) -> AMP + Hexadecenoyl-CoA (n-C16:1CoA) + Diphosphate  (cytosol)
   Genes: WP_093402988.1 or WP_093403719.1 or WP_093408694.1 or WP_093408911.1

3. Fatty acid  CoA ligase  octadecanoate (FACOAL180), EC 6.2.1.3
   ATP + CoA + Octadecanoate (n-C18:0) -> AMP + Diphosphate + Stearoyl-CoA (n-C18:0CoA)  (cytosol)
   Genes: WP_093408911.1

4. Fatty acid  CoA ligase  octadecenoate (FACOAL181)
   ATP + CoA + Octadecenoate (n-C18:1) -> AMP + Octadecenoyl-CoA (n-C18:1CoA) + Diphosphate  (cytosol)
   Genes: WP_093402988.1 or WP_093403719.1 or WP_093408694.1 or WP_093408911.1

5. Fatty-acid--CoA ligase (FACOAL200)
   ATP + CoA + Arachidic acid -> AMP + Diphosphate + Arachidyl coenzyme A  (cytosol)
   Genes: WP_093408911.1

6. Fatty-acid--CoA ligase (octanoate) (FACOAL80), EC 6.2.1.3
   ATP + CoA + Octanoate (n-C8:0) -> AMP + Octanoyl-CoA (n-C8:0CoA) + Diphosphate  (cytosol)
   Genes: WP_093408911.1

Genes: WP_093401537.1, WP_093402988.1, WP_093403719.1, WP_093403796.1, WP_093405652.1, WP_093408694.1, WP_093408911.1